Arachidonic acid metabolism in Marinomonas sp. (strain MWYL1)
Subsystem of Path2Models BMID000000141885, a genome-scale metabolic model of Marinomonas sp. (strain MWYL1). It holds 5 reactions and 7 genes.
The model assigns no subsystems; reactions are grouped by the KEGG pathway of their KEGG reaction, so a group may be only a fragment of its pathway. Arrows are two-way because the pipeline did not curate directions.

1. Glutathione: 15-HPETE oxidoreductase (MNXR17089_i), EC 1.11.1.9
   15(S)-HPETE(1-) + 2 glutathione ⇌ glutathione disulfide(2-) + H2O + 15(S)-HETE(1-)  (intracellular)
   Genes: Mmwyl1_2461

2. Glutathione: 5-HPETE oxidoreductase (MNXR60350_i), EC 1.11.1.9
   2 glutathione + 5(S)-HPTE ⇌ glutathione disulfide(2-) + H2O + 5-hydroxy-6E,8Z,11Z,14Z-icosatetraenoate  (intracellular)
   Genes: Mmwyl1_2461

3. Phosphatidylcholine 2-acylhydrolase (MNXR48431_i), EC 3.1.1.4
   arachidonate + 1-acylglycerophosphocholine ⇌ a 1,2-diacyl-sn-glycero-3-phosphocholine + H2O  (intracellular)
   Genes: Mmwyl1_3291

4. (5-Glutamyl)-peptide:amino-acid 5-glutamyltransferase (MNXR59551_i), EC 2.3.2.2
   H(+) + an L-amino acid + leukotriene C4 ⇌ 5-L-glutamyl amino acid + leukotriene D4  (intracellular)
   Genes: Mmwyl1_0452 or Mmwyl1_0916 or MetaCyc_GHKD_452_MONOMER or MetaCyc_GHKD_918_MONOMER

5. R05055 (MNXR3343_i), EC 2.3.2.-, 2.3.2.2, 3.4.13.19, 3.4.14.6
   H2O + leukotriene D4 ⇌ leukotriene E4(1-) + glycine  (intracellular)
   Genes: MetaCyc_GHKD_2788_MONOMER